A KEGG organism pathway
Organism: Corynebacterium urogenitale (Prokaryotes > Bacteria > Actinomycetota > Corynebacterium)
Projected from a reference pathway through KEGG orthologs, so not all of it need apply to this organism.

Reactions:
Propanoyl-CoA <=> Propenoyl-CoA. Propanoyl-CoA + Oxygen <=> Propenoyl-CoA + Hydrogen peroxide (R12356, EC 1.3.3.6). Catalysed by acyl-CoA oxidase: mmgC3 (CUROG_09570).
Propenoyl-CoA <=> 3-Hydroxypropionyl-CoA. 3-Hydroxypropionyl-CoA <=> Propenoyl-CoA + H2O (R03045, EC 4.2.1.17). Catalysed by enoyl-CoA hydratase: echA1 (CUROG_02180); 3-hydroxyacyl-CoA dehydrogenase / enoyl-CoA hydratase / 3-hydroxybutyryl-CoA epimerase: fadJ (CUROG_01125).
beta-Alanine <=> 3-Oxopropanoate. beta-Alanine + 2-Oxoglutarate <=> 3-Oxopropanoate + L-Glutamate (R00908, EC 2.6.1.55). Catalysed by taurine---2-oxoglutarate transaminase: tpa (CUROG_03210).
beta-Alanine => Pantothenate. ATP + (R)-Pantoate + beta-Alanine <=> AMP + Diphosphate + Pantothenate (R02473, EC 6.3.2.1). Catalysed by pantoate--beta-alanine ligase: panC (CUROG_01745).
L-Aspartate => beta-Alanine. L-Aspartate <=> beta-Alanine + CO2 (R00489, EC 4.1.1.11). Catalysed by aspartate 1-decarboxylase: panD (CUROG_01775).

Name of this pathway: beta-Alanine metabolism - Corynebacterium urogenitale
KEGG pathway cuo00410
Class: Metabolism > Metabolism of other amino acids
